MapMan bin: Protein homeostasis > protein quality control > Hsp60 chaperone system
Species: Malus domestica
Database: MapMan bin assignment (PLAZA 5.0)
Identifier: 19.1.7
Parent bin: Protein homeostasis > protein quality control
Child terms with annotated genes: Protein homeostasis > protein quality control > Hsp60 chaperone system > chaperone (Hsp60) (11); Protein homeostasis > protein quality control > Hsp60 chaperone system > Hsp60-co-chaperone (Hsp20) (2); Protein homeostasis > protein quality control > Hsp60 chaperone system > Hsp60-co-chaperone (Hsp10) (7)

Protein homeostasis > protein quality control > Hsp60 chaperone system > chaperone (Hsp60) (11):
- MD03G1002900
- MD03G1124000
- MD05G1182500
- MD07G1091100
- MD08G1228200
- MD09G1192900
- MD10G1170700
- MD11G1002700
- MD11G1141000
- MD13G1053600
- MD15G1422100

Protein homeostasis > protein quality control > Hsp60 chaperone system > Hsp60-co-chaperone (Hsp20) (2):
MD02G1096600, MD15G1221300

Protein homeostasis > protein quality control > Hsp60 chaperone system > Hsp60-co-chaperone (Hsp10) (7):
MD00G1150500, MD02G1223400, MD07G1091300, MD09G1260100, MD13G1024100, MD13G1240800, MD16G1026800
